Organism: Vibrio mimicus. Proteins placed by automatic annotation (unreviewed entries).

Sub-pathway: ppGpp from GDP
Step 1 of 1: guanosine-3',5'-bis(diphosphate) 3'-diphosphatase (EC 3.1.7.2). Genes: AL544_012575 (A0A1D8S7U8)
  guanosine 3',5'-bis(diphosphate) + H2O = GDP + diphosphate + H(+) [RHEA:14253]

Sub-pathway: ppGpp from GTP
Step 2 of 2: guanosine-5'-triphosphate,3'-diphosphate diphosphatase (EC 3.6.1.40). Genes: gppA (AL544_014645, A0A2J9V0E0)
  guanosine 3'-diphosphate 5'-triphosphate + H2O = guanosine 3',5'-bis(diphosphate) + phosphate + H(+) [RHEA:13073]

Pathway: ppGpp biosynthesis (purine metabolism) in Vibrio mimicus.
